Nucleotide Metabolism in Flavobacterium indicum GPTSA100 9 DSM 17447
Subsystem of EMBL GEMs Flavobacterium indicum GPTSA100 9 DSM 17447, a genome-scale metabolic model of Flavobacterium indicum GPTSA100 9 DSM 17447. It holds 4 reactions and 4 genes.
The model file names no subsystems; reactions are grouped by the subsystem or pathway that their identifiers have in BiGG, VMH, KEGG or MetaCyc, so a group may be only a fragment of its pathway.

1. Adenylate kinase (Inorganic triphosphate) (ADK2), EC 2.7.4.3
   AMP + Inorganic triphosphate <=> ADP + Diphosphate  (cytosol)
   Genes: WP_014387674.1

2. CMP deaminase (CMPDAi), EC 3.5.4.12
   CMP + H+ + H2O => Ammonium + UMP  (cytosol)
   Genes: WP_014389451.1

3. CTP synthase  NH3 (CTPS1), EC 6.3.4.2
   ATP + Ammonium + UTP => ADP + CTP + 2 H+ + Phosphate  (cytosol)
   Genes: WP_014388388.1

4. 5-Methylcytosine aminohydrolase (MCSNAH), EC 3.5.4.1
   H+ + H2O + 5-Methylcytosine <=> Ammonium + Thymine  (cytosol)
   Genes: WP_014387535.1